A KEGG organism pathway
Organism: Roseovarius rhodophyticola (Prokaryotes > Bacteria > Alphaproteobacteria > Roseovarius)
Derived from the reference map by orthology, which does not show that the pathway is active here.
Only part of this genome's gene assignments is listed here.

Reactions
- di-trans,poly-cis-Undecaprenyl diphosphate => di-trans,poly-cis-Undecaprenyl phosphate. di-trans,poly-cis-Undecaprenyl diphosphate + H2O <=> di-trans,poly-cis-Undecaprenyl phosphate + Orthophosphate (R05627, EC 3.6.1.27). Catalysed by undecaprenyl-diphosphatase: RZS32_004990.

This pathway is Teichoic acid biosynthesis - Roseovarius rhodophyticola.
KEGG pathway rrl00552
Class: Metabolism > Glycan biosynthesis and metabolism
